Upstream protein: SIRT3
Organism: Homo sapiens
Modification: phosphorylation
Evidence: text mining, prediction, high-throughput screens or automatic expansion of pathway diagrams; not curated as such by hand; the effect may be indirect
Protein name: NAD-dependent protein deacetylase sirtuin-3, mitochondrial

Proteins and sites reported downstream:
STAT3: Tyr705 [REACH; PMID 25284742]